MapMan bin: Lipid metabolism > glycerolipid biosynthesis > phosphatidylcholine > CTP:phosphorylcholine cytidylyltransferase
Species: Zea mays
Database: MapMan bin assignment (PLAZA 5.0)
Identifier: 5.2.5.3
Parent bin: Lipid metabolism > glycerolipid biosynthesis > phosphatidylcholine

Genes assigned to this bin (4):
- LOC103641255 (choline-phosphate cytidylyltransferase 2)
- LOC100283945 (choline-phosphate cytidylyltransferase B)
- LOC100273724 (uncharacterized LOC100273724)
- LOC100191152 (uncharacterized LOC100191152)
